One subsystem of EMBL GEMs Streptomyces albireticuli SMD11, a genome-scale metabolic model of Streptomyces albireticuli SMD11: 6 reactions and 7 genes.
The model file names no subsystems; reactions are grouped by the subsystem or pathway that their identifiers have in BiGG, VMH, KEGG or MetaCyc, so a group may be only a fragment of its pathway.

1. Acetyl CoA C acyltransferase  decanoyl CoA, EC 2.3.1.16
   Acetyl-CoA + Decanoyl CoA <=> 3-Oxododecanoyl-CoA + CoA  (cytosol)
   Genes: WP_087927828.1

2. Acetyl CoA C acyltransferase  dodecanoyl CoA
   Acetyl-CoA + Dodecanoyl CoA n C120CoA <=> 3-Oxotetradecanoyl-CoA + CoA  (cytosol)
   Genes: WP_087927828.1

3. Acyl CoA dehydrogenase  2 methylbutnoyl CoA, EC 1.3.99.2
   O2 + 2 2-Methylbutanoyl-CoA => 2 H2O + 2 Trans-2-Methylbut-2-enoyl-CoA  (cytosol)
   Genes: WP_087925256.1 or WP_087930657.1

4. Acyl CoA dehydrogenase  decanoyl CoA, EC 1.1.1, 1.3.99.3
   NAD+ + Decanoyl CoA <=> Trans-Dec-2-enoyl-CoA + H+ + NADH  (cytosol)
   Genes: WP_087927853.1 or WP_087929062.1

5. Acyl CoA dehydrogenase  dodecanoyl CoA
   NAD+ + Dodecanoyl CoA n C120CoA <=> H+ + NADH + Trans Dodec 2 enoyl CoA  (cytosol)
   Genes: WP_087927853.1 or WP_087929062.1

6. B-ketoacyl synthetase (n-C14:0), EC 2.3.1.41
   Acetyl-CoA + 17 H+ + 6 Malonyl-CoA + 12 NADPH => 6 CO2 + 7 CoA + 5 H2O + 12 NADP+ + Tetradecanoate (n-C14:0)  (cytosol)
   Genes: WP_087924629.1 and WP_087928263.1

Subsystem: Lipids